Carnitine metabolism in Mesobacillus persicus

Class: Amine and polyamine metabolism. Proteins placed by automatic annotation (unreviewed entries).

Member: carnitine 3-dehydrogenase (EC 1.1.1.108). Genes: SAMN05192533_11259 (A0A1H8G2G7)
  carnitine + NAD(+) = 3-dehydrocarnitine + NADH + H(+) [RHEA:19265]
